Organism: Mus musculus (translated from human by orthology)
Evidence: text mining, prediction, high-throughput screens or automatic expansion of pathway diagrams; not curated as such by hand

Text-mined or predicted regulation:
1. Gsk3b (Glycogen synthase kinase-3 beta) acts on [this gene product] [NetworKIN; PMID 17570479]
2. Mapk14 (Mitogen-activated protein kinase 14) acts on [this gene product] [NetworKIN; PMID 17570479]
3. Transcription factors without a cited paper, each regulates transcription of [this gene product]: Atf2, E2f1, E2f7, Nrf1, Pax6, Rara, Tfdp1, Zbtb33 [ReMap, DoRothEA confidence D]; Bcl3, E2f6, Egr1, Max, Smarca4 [ENCODE-proximal]; Ctcf, E2f4, Fos, Mitf [PAZAR, DoRothEA confidence D]; Nfyb [HOCOMOCO, ReMap, DoRothEA confidence C]

Target: Hnrnpdl
Identifier: D3YTQ3